Glycosylphosphatidylinositol-anchor biosynthesis in Actinopolymorpha singaporensis

Class: Glycolipid biosynthesis. Proteins placed by automatic annotation (unreviewed entries).

Other members. Genes: SAMN04489717_1079 (A0A1H1N3P6)
